1,6-anhydro-N-acetylmuramate degradation in Marinobacter manganoxydans MnI7-9

Class: Amino-sugar metabolism. Proteins placed by automatic annotation (unreviewed entries).

Member: anhydro-N-acetylmuramic acid kinase (EC 2.7.1.170). Genes: anmK (KYE_11069, G6YTM2)
  1,6-anhydro-N-acetyl-beta-muramate + ATP + H2O = N-acetyl-D-muramate 6-phosphate + ADP + H(+) [RHEA:24952]
